PpGpp biosynthesis in Streptomyces xanthii

Class: Purine metabolism. Proteins placed by automatic annotation (unreviewed entries).

Sub-pathway: ppGpp from GTP
Step 1 of 2: GTP diphosphokinase (EC 2.7.6.5). Genes: IAG42_29570 (A0A7H1BF32)
  GTP + ATP = guanosine 3'-diphosphate 5'-triphosphate + AMP [RHEA:22088]
